7,8-dihydroneopterin triphosphate biosynthesis in Nomascus leucogenys

Class: Cofactor biosynthesis. Proteins placed by automatic annotation (unreviewed entries).

Sub-pathway: 7,8-dihydroneopterin triphosphate from GTP
Step 1 of 1: GTP cyclohydrolase I (EC 3.5.4.16). Genes: GCH1 (G1RQH2)
  GTP + H2O = 7,8-dihydroneopterin 3'-triphosphate + formate + H(+) [RHEA:17473]
